# Vesicle trafficking > post-Golgi trafficking > clathrin coated vesicle (CCV) machinery > CCV accessory factor activities

Organism: Schrenkiella parvula
Source: MapMan bin assignment (PLAZA 5.0)

Vesicle trafficking > post-Golgi trafficking > clathrin coated vesicle (CCV) machinery > CCV accessory factor activities > clathrin assembly protein (AP180) (1):
Sp1g03900

Vesicle trafficking > post-Golgi trafficking > clathrin coated vesicle (CCV) machinery > CCV accessory factor activities > adaptor protein (ECA1/2) (6):
- Sp1g02040
- Sp1g13350
- Sp2g13040
- Sp6g02560
- Sp6g18930
- Sp7g23950

Vesicle trafficking > post-Golgi trafficking > clathrin coated vesicle (CCV) machinery > CCV accessory factor activities > regulatory protein (MTV1) (1):
- Sp3g14640

Vesicle trafficking > post-Golgi trafficking > clathrin coated vesicle (CCV) machinery > CCV accessory factor activities > clathrin uncoating protein (AUL) (8):
- Sp7g09210
- Sp1g19200
- Sp5g30460
- SpUn2041_0010
- Sp1g26120
- Sp7g09310
- Sp7g34170
- Sp5g30230

Vesicle trafficking > post-Golgi trafficking > clathrin coated vesicle (CCV) machinery > CCV accessory factor activities > clathrin assembly protein (PICALM9) (4):
- Sp2g13360
- Sp1g13080
- Sp1g23050
- Sp5g23110

Identifier: 22.3.1.8
Parent bin: Vesicle trafficking > post-Golgi trafficking > clathrin coated vesicle (CCV) machinery
Child terms with annotated genes: Vesicle trafficking > post-Golgi trafficking > clathrin coated vesicle (CCV) machinery > CCV accessory factor activities > clathrin assembly protein (AP180) (1); Vesicle trafficking > post-Golgi trafficking > clathrin coated vesicle (CCV) machinery > CCV accessory factor activities > adaptor protein (ECA1/2) (6); Vesicle trafficking > post-Golgi trafficking > clathrin coated vesicle (CCV) machinery > CCV accessory factor activities > regulatory protein (MTV1) (1); Vesicle trafficking > post-Golgi trafficking > clathrin coated vesicle (CCV) machinery > CCV accessory factor activities > clathrin uncoating protein (AUL) (8); Vesicle trafficking > post-Golgi trafficking > clathrin coated vesicle (CCV) machinery > CCV accessory factor activities > clathrin assembly protein (PICALM9) (4)
